7,8-dihydroneopterin triphosphate biosynthesis in Kiloniella spongiae

Class: Cofactor biosynthesis. Proteins placed by automatic annotation (unreviewed entries).

Sub-pathway: 7,8-dihydroneopterin triphosphate from GTP
Step 1 of 1: GTP cyclohydrolase I (EC 3.5.4.16). Genes: folE (WH96_17205, A0A0H2MFG6)
  GTP + H2O = 7,8-dihydroneopterin 3'-triphosphate + formate + H(+) [RHEA:17473]
